Organism: Paranoxybacillus vitaminiphilus. Proteins placed by automatic annotation (unreviewed entries).

Sub-pathway: FAD from FMN
Step 1 of 1: FAD synthase (EC 2.7.7.2). Genes: B0I26_12724 (A0A327Y3F6)
  FMN + ATP + H(+) = FAD + diphosphate [RHEA:17237]
Step 1 of 1: FAD synthase (EC 2.7.7.2); riboflavin kinase (EC 2.7.1.26). Genes: B0I26_101377 (A0A327YSU5)
  FMN + ATP + H(+) = FAD + diphosphate [RHEA:17237]
  riboflavin + ATP = FMN + ADP + H(+) [RHEA:14357]

Pathway: FAD biosynthesis (cofactor biosynthesis) in Paranoxybacillus vitaminiphilus.
